Clusters of the STRING functional association network
Organism: Klebsiella aerogenes

De novo UMP biosynthetic process, and Riboflavin reductase (NADPH) activity: AML34490.1, AML34506.1, pyrF, pyrC, pyrD, carB_1, carA, pyrB, pyrI, fre, pyrE
De novo pyrimidine nucleobase biosynthetic process, and Carbamoyl-phosphate synthetase large subunit-like, ATP-binding domain: AML34490.1, carB_1, carA, pyrB, pyrI
De novo UMP biosynthetic process: AML34506.1, pyrF, pyrD, fre, pyrE
Mixed, incl. Cell septum, and tRNA pseudouridine synthesis: usg, truA, dedA, folC, dedD, cvpA
Valine, leucine and isoleucine biosynthesis, and Pyruvate metabolism: AML34063.1, dld, pykA, tdcB_2, ldhA_2, AML35659.1, budR, budA, budB, budC, pykF, ppsA, ydiA, dmlA_3, poxB_1, ilvH, ilvI_2, leuA_2, leuB, leuC, leuD_2, oadG, AML37054.1, oadB_2, ppc, ilvC_1, ilvA, ilvD_3, ilvE, ilvM, ilvG, ilvB, ilvN, avtA, pckA_1, AML38619.1, ilvI_1, leuA_1
Valine, leucine and isoleucine biosynthesis, and Pyruvate/Phosphoenolpyruvate kinase-like domain superfamily: AML34063.1, dld, pykA, tdcB_2, ldhA_2, pykF, ppsA, ydiA, dmlA_3, poxB_1, ilvH, ilvI_2, leuA_2, leuB, leuC, leuD_2, oadG, AML37054.1, oadB_2, ppc, ilvC_1, ilvA, ilvD_3, ilvE, ilvM, ilvG, ilvB, ilvN, avtA, pckA_1, AML38619.1, ilvI_1, leuA_1
Valine, leucine and isoleucine biosynthesis: AML34063.1, tdcB_2, dmlA_3, ilvH, ilvI_2, leuA_2, leuB, leuC, leuD_2, ilvC_1, ilvA, ilvD_3, ilvE, ilvM, ilvG, ilvB, ilvN, avtA, AML38619.1, ilvI_1, leuA_1
Valine, leucine and isoleucine biosynthesis: tdcB_2, dmlA_3, ilvH, ilvI_2, ilvC_1, ilvA, ilvD_3, ilvM, ilvG, ilvB, ilvN, AML38619.1, ilvI_1
Acetolactate synthase activity, and Serine/threonine dehydratase, pyridoxal-phosphate-binding site: tdcB_2, ilvH, ilvI_2, ilvA, ilvB, ilvN, AML38619.1, ilvI_1
Mixed, incl. Pyruvate kinase, and Phosphoenolpyruvate carboxykinase activity: dld, pykA, ldhA_2, pykF, poxB_1, oadG, AML37054.1, oadB_2, ppc, pckA_1
Pyruvate kinase, and Lactate oxidation: dld, pykA, ldhA_2, pykF, poxB_1
Phosphoenolpyruvate carboxykinase activity, and Decarboxylation-driven active transmembrane transporter activity: oadG, AML37054.1, oadB_2, ppc, pckA_1
Secondary alcohol metabolic process, and TolA C-terminal: AML35659.1, budR, budA, budB, budC
Propanoate metabolism, and Lipoic acid metabolism: accD_1, pta_1, ackA_2, tdcD_1, tdcE_1, porA, adhE_5, yccX, focA, pflB_4, pflA_1, hpdA, csdB, lipB, lipA, accA_1, lpd, aceF, aceE_1, lplA_2, AML37228.1, AML37230.1, iolA, acs_1, accC, accB, AML38301.1
Propanoate metabolism, and BssD/PflA/YjjW: accD_1, pta_1, ackA_2, tdcD_1, tdcE_1, porA, adhE_5, yccX, focA, pflB_4, pflA_1, hpdA, csdB, accA_1, AML37228.1, AML37230.1, iolA, acs_1, accC, accB, AML38301.1
Mixed, incl. acetyl-CoA carboxylase complex, and Pyruvate formate lyase domain: accD_1, tdcE_1, porA, adhE_5, hpdA, csdB, accA_1, AML37228.1, iolA, accC, accB, AML38301.1
acetyl-CoA carboxylase complex, and Formate C-acetyltransferase activity: accD_1, tdcE_1, adhE_5, accA_1, accC, accB
Mixed, incl. Acetokinase family, and Acylphosphatase: pta_1, ackA_2, tdcD_1, yccX, AML37230.1, acs_1
Lipoic acid metabolism, and Pyruvate dehydrogenase complex: lipB, lipA, lpd, aceF, aceE_1, lplA_2
Citrate cycle (TCA cycle), and Gamma-aminobutyric acid metabolic process: maeB_2, mqo_2, acnA, maeA, sad_1, mqo_3, AML35516.1, fumB, fumC_1, fumA, AML35726.1, purU_3, icd, AML35995.1, gabD_1, sucD_2, sucC, sucB, sucA, sdhB, sdhA, sdhD, sdhC, gltA_1, csiD, lhgO, gabD_2, gabT, gabP, acnB, AML37060.1, sad_2, frdA, frdB, frdC, frdD, aceK_1, aceA, aceB_1, mdh
Citrate cycle (TCA cycle): maeB_2, mqo_2, acnA, maeA, mqo_3, AML35516.1, fumB, fumC_1, fumA, AML35726.1, purU_3, icd, sucD_2, sucC, sucB, sucA, sdhB, sdhA, sdhD, sdhC, gltA_1, acnB, AML37060.1, frdA, frdB, frdC, frdD, aceK_1, aceA, aceB_1, mdh
Citrate cycle (TCA cycle): maeB_2, mqo_2, maeA, mqo_3, AML35516.1, fumB, fumC_1, fumA, AML35726.1, purU_3, sucD_2, sucC, sucB, sucA, sdhB, sdhA, sdhD, sdhC, frdA, frdB, frdC, frdD, mdh
Succinate dehydrogenase activity, and Fumarate reductase (menaquinone): AML35516.1, sucD_2, sucC, sucB, sucA, sdhB, sdhA, sdhD, sdhC, frdA, frdB, frdC, frdD
Succinate dehydrogenase activity: AML35516.1, sdhB, sdhA, sdhD, sdhC
Ribosome: rplY, rplT, rpmI, infC, rpmJ, rpmE2, rpsB, AML37073.1, rplI, rpsR, rpsF, AML37614.1, rplJ, rplA, rplK, AML37649.1, AML37837.1, rpmB, rpmG, rpsL, rpsG, fusA_1, tuf1_2, rpsJ, rplC, rplD, rplW, rplB, rpsS, rplV, rpsC, rplP, rpmC, rpsQ, rplN, rplX, rplE, rpsN, rpsH, rplF, rplR, rpsE, AML38262.1, rplO, AML38265.1, AML38266.1, rpsD, rpoA_2, rplQ, rplM, rpsI, rpmA, AML38379.1, rpsU, rpsP, rplS
Malate dehydrogenase activity, and Fumarate hydratase activity: maeB_2, mqo_2, maeA, mqo_3, fumB, fumC_1, fumA, AML35726.1, purU_3, mdh
Fumarate hydratase activity, and Malate metabolic process: maeB_2, fumB, fumC_1, fumA, mdh
Ribosome: rplY, rplT, rpmI, infC, rpsB, AML37073.1, rplI, rpsR, rpsF, AML37614.1, rplJ, rplA, rplK, AML37837.1, rpmB, rpmG, rpsL, rpsG, rpsJ, rplC, rplD, rplW, rplB, rpsS, rplV, rpsC, rplP, rpmC, rpsQ, rplN, rplX, rplE, rpsN, rpsH, rplF, rplR, rpsE, AML38262.1, rplO, AML38265.1, AML38266.1, rpsD, rpoA_2, rplQ, rplM, rpsI, rpmA, AML38379.1, rpsU, rpsP, rplS
Aconitate hydratase activity, and Glyoxylate bypass: acnA, icd, gltA_1, acnB, AML37060.1
Lysine degradation: gabD_1, csiD, lhgO, gabD_2, gabT, sad_2
Ribosome: rpsB, rplI, rpsR, rpsF, AML37614.1, rplJ, rplA, rplK, rpsL, rpsG, rpsJ, rplC, rplD, rplW, rplB, rpsS, rplV, rpsC, rplP, rpmC, rpsQ, rplN, rplX, rplE, rpsN, rpsH, rplF, rplR, rpsE, AML38262.1, rplO, AML38265.1, AML38266.1, rpsD, rpoA_2, rplQ, rplM, rpsI, rpmA, AML38379.1, rpsP, rplS
Pentose phosphate pathway, and Glycolysis: tktB_1, talA_2, pdxB, fbaB, gnd, zwf, ilvD_1, eda, gap, gap-2, pfkB, prs, AML35884.1, AML35885.1, AML35886.1, AML35891.1, pgl, gpmA, dxs_2, tkt, gcd, talB, cobC_2, fbp, pgi, pfkA, AML37677.1, AML37929.1, AML37930.1, tpiA, glpX, gpmI, ydjH_2, gntK, gntU, tktA, epd, pgk, fbaA_1, rpiA, eno
Pentose phosphate pathway, and Glycolysis: tktB_1, talA_2, pdxB, fbaB, gap, gap-2, pfkB, prs, AML35884.1, AML35885.1, AML35886.1, AML35891.1, gpmA, dxs_2, tkt, gcd, talB, cobC_2, fbp, pgi, pfkA, AML37677.1, AML37929.1, AML37930.1, tpiA, glpX, gpmI, tktA, epd, pgk, fbaA_1, rpiA, eno
Glycolytic process, and Pentose-phosphate shunt: tktB_1, talA_2, fbaB, gap, gap-2, pfkB, AML35884.1, AML35885.1, AML35891.1, gpmA, gcd, talB, cobC_2, fbp, pgi, pfkA, AML37929.1, AML37930.1, tpiA, glpX, gpmI, tktA, pgk, fbaA_1, eno
Pentose phosphate pathway: tktB_1, talA_2, fbaB, gap-2, pfkB, AML35884.1, AML35885.1, talB, fbp, pgi, pfkA, AML37929.1, AML37930.1, tpiA, glpX, tktA, fbaA_1
Pentose phosphate pathway: tktB_1, talA_2, fbaB, pfkB, talB, fbp, pgi, pfkA, glpX, tktA
Mixed, incl. Transketolase family, and Transaldolase type 1: talB, fbp, pgi, pfkA, tktA
Ribosome: rpsB, AML37614.1, rplJ, rplA, rplK, rpsL, rpsG, rpsJ, rplC, rplD, rplW, rplB, rpsS, rplV, rpsC, rplP, rpmC, rpsQ, rplN, rplX, rplE, rpsN, rpsH, rplF, rplR, rpsE, AML38262.1, rplO, AML38265.1, AML38266.1, rplM, rpsI, rpmA, AML38379.1, rpsP, rplS
Fructose-bisphosphate aldolase class-II, and Triose-phosphate isomerase activity: gap-2, AML37929.1, AML37930.1, tpiA, fbaA_1
rRNA-binding: rplJ, rpsL, rpsG, rpsJ, rplC, rplD, rplW, rplB, rpsS, rplV, rpsC, rplP, rpmC, rpsQ, rplN, rplX, rplE, rpsN, rpsH, rplF, rplR, rpsE, AML38262.1, rplO, AML38265.1, AML38266.1
